trehalose biosynthesis I

Organism: Trifolium pratense
Source: RedcloverCyc enzyme list, placed on PMN pathways by enzyme name (computationally predicted pathway/genome database)

Identifier: TRESYN-PWY
Synonyms: trehalose biosynthesis
Pathway class: Trehalose Biosynthesis
Linked pathways: α,α-trehalose -> trehalose degradation II (cytosolic)
Evidence in the reference record: experimental

Summary (from the reference record of this pathway):
General Information: α,α-trehalose is a disaccharide widespread among microorganisms and invertebrates [PMID 4377836], where it plays a role in stress protection, particularly with regard to desiccation, freezing, and heat stress [PMID 2256682, 9302019]. Until recently, it was thought that plants did not produce trehalose. However, using GC-MS and NMR analysis, trehalose was shown to be produced in Arabidopsis [PMID 11520870]. In fact, an Arabidopsis mutant with a T-DNA insertion disrupting AtTPS1 is embryo lethal, indicating that trehalose synthesis plays an essential role in plants [PMID 11851922]. The biosynthesis pathway is the same for all species and comprises two steps: the formation of α,α-trehalose 6-phosphate from glucose and glucose 6-phosphate by a trehalose-6-phosphate synthase (TPS) and the conversion of this compound into trehalose by a trehalose-phosphatase (TPP). In Arabidopsis, a large number of genes were shown to be structurally related to both TPSs and TPPs [PMID 11701378], however, only a handful have been shown so far to possess those activities [PMID 11520870].

Steps:
1. UDP-α-D-glucose + D-glucopyranose 6-phosphate => α,α-trehalose 6-phosphate + UDP + H+ (EC 2.4.1.15; TREHALOSE6PSYN-RXN)
   enzyme: trehalose-6-phosphate synthase, encoded by TP57577_TGAC_V2_GENE25976, TP57577_TGAC_V2_GENE16478, TP57577_TGAC_V2_GENE34998, TP57577_TGAC_V2_GENE27680, TP57577_TGAC_V2_GENE220, TP57577_TGAC_V2_GENE5346, TP57577_TGAC_V2_GENE4941, TP57577_TGAC_V2_GENE36913, TP57577_TGAC_V2_GENE19265, TP57577_TGAC_V2_GENE6771, TP57577_TGAC_V2_GENE29548
2. α,α-trehalose 6-phosphate + H2O => α,α-trehalose + phosphate (EC 3.1.3.12; TREHALOSEPHOSPHA-RXN)
   enzyme: trehalose-6-phosphate phosphatase, encoded by TP57577_TGAC_V2_GENE35928, TP57577_TGAC_V2_GENE35207, TP57577_TGAC_V2_GENE40605, TP57577_TGAC_V2_GENE31607, TP57577_TGAC_V2_GENE37586, TP57577_TGAC_V2_GENE30809, TP57577_TGAC_V2_GENE17309, TP57577_TGAC_V2_GENE26504, TP57577_TGAC_V2_GENE26508, TP57577_TGAC_V2_GENE35367, TP57577_TGAC_V2_GENE39381, TP57577_TGAC_V2_GENE27204, TP57577_TGAC_V2_GENE36913, TP57577_TGAC_V2_GENE28427, TP57577_TGAC_V2_GENE31690, TP57577_TGAC_V2_GENE19265, TP57577_TGAC_V2_GENE3644

Genes (26): TP57577_TGAC_V2_GENE25976, TP57577_TGAC_V2_GENE16478, TP57577_TGAC_V2_GENE34998, TP57577_TGAC_V2_GENE27680, TP57577_TGAC_V2_GENE220, TP57577_TGAC_V2_GENE5346, TP57577_TGAC_V2_GENE4941, TP57577_TGAC_V2_GENE36913, TP57577_TGAC_V2_GENE19265, TP57577_TGAC_V2_GENE6771, TP57577_TGAC_V2_GENE29548, TP57577_TGAC_V2_GENE35928, TP57577_TGAC_V2_GENE35207, TP57577_TGAC_V2_GENE40605, TP57577_TGAC_V2_GENE31607, TP57577_TGAC_V2_GENE37586, TP57577_TGAC_V2_GENE30809, TP57577_TGAC_V2_GENE17309, TP57577_TGAC_V2_GENE26504, TP57577_TGAC_V2_GENE26508, TP57577_TGAC_V2_GENE35367, TP57577_TGAC_V2_GENE39381, TP57577_TGAC_V2_GENE27204, TP57577_TGAC_V2_GENE28427, TP57577_TGAC_V2_GENE31690, TP57577_TGAC_V2_GENE3644
